Reactions with no subsystem in Penicillium flavigenum (part 10 of 12)
Subsystem of Pflavigenum (Penicillium-GEMs), a genome-scale metabolic model of Penicillium flavigenum. It holds 2321 reactions and 1593 genes.

1724. no name ENZRXN-7947 (ETHANOLAMINE__KINASE__RXN)
   ATP + ethanolamine => ADP + O-phosphoethanolamine + H+  (CCO-CYTOSOL)
   Genes: PENSP12T00000001370

1725. no name ETHANOLAMINE-OXIDASE-RXN (ETHANOLAMINE__OXIDASE__RXN)
   ethanolamine + oxygen + H2O => ammonium + glycolaldehyde + hydrogen peroxide  (CCO-CYTOSOL)
   Genes: PENSP12T00000002468 or PENSP12T00000002952 or PENSP12T00000008446 or PENSP12T00000008459 or PENSP12T00000010704

1726. no name ENZRXN-12095 (METHYLITACONATE__DELTA__ISOMERASE__RXN)
   (R)-3-methylitaconate => dimethylmaleate  (CCO-CYTOSOL)
   Genes: PENSP12T00000011012

1727. L-tyrosine:tRNA(Tyr) ligase (AMP-forming) (r0789)
   ATP + transfer RNA + L-tyrosine => AMP + an L-tyrosyl-[tRNAtyr] + diphosphate  (CCO-MIT-LUM)
   Genes: PENSP12T00000001218 or PENSP12T00000008893

1728. 4-methylsalicylate hydroxylase (RXN__10078)
   4-methylsalicylate + NADH + oxygen + 2 H+ => 4-methylcatechol + CO2 + NAD+ + H2O  (CCO-CYTOSOL)
   Genes: PENSP12T00000004189

1729. no name AMACETOXID-ENZRXN (AMACETOXID__RXN)
   aminoacetone + oxygen + H2O => ammonium + hydrogen peroxide + methylglyoxal  (CCO-CYTOSOL)
   Genes: PENSP12T00000002468 or PENSP12T00000002952 or PENSP12T00000008446 or PENSP12T00000008459 or PENSP12T00000010704

1730. no name LINOLEATE-ISOMERASE-RXN (LINOLEATE__ISOMERASE__RXN)
   linoleate <=> 9-cis,11-trans-octadecadienoate  (CCO-CYTOSOL)
   Genes: PENSP12T00000003024 or PENSP12T00000006591 or PENSP12T00000009942

1731. no name ENZRXN-15113 (RXN__9567)
   (2E)-4-hydroxy-5-methyl-2-propylidene-3(2H)-furanone + NADPH + H+ => 4-hydroxy-5-methyl-2-propyl-3(2H)-furanone + NADP+  (CCO-CYTOSOL)
   Genes: PENSP12T00000001581 or PENSP12T00000004134 or PENSP12T00000009408

1732. no name ENZRXN-22698 (RXN__15407)
   tetracenomycin B2 + 2 NADPH + 2 oxygen + 2 H+ => 8-demethyltetracenomycin C + 2 NADP+ + H2O  (CCO-CYTOSOL)
   Genes: PENSP12T00000002950

1733. no name ENZRXN0-8169 (RXN0__5185_1)
   D-gluconate 6-phosphate + H2O => D-gluconate + phosphate  (CCO-PERI-BAC)
   Genes: PENSP12T00000008689

1734. no name ENZRXN-19342 (RXN__11839)
   a uridine55 in tRNA => a pseudouridine55 in tRNA  (CCO-CYTOSOL)
   Genes: PENSP12T00000005961 or PENSP12T00000008640

1735. no name RXN-14225 (RXN__14225)
   D-glucurono-6,3-lactone + NAD+ + 2 H2O <=> D-glucarate + NADH + 3 H+  (CCO-CYTOSOL)
   Genes: PENSP12T00000008623 or PENSP12T00000008638

1736. no name ENZRXN66-6277 (ALBENDAZOLE__MONOOXYGENASE__RXN)
   albendazole + NADPH + oxygen + H+ => albendazole s-oxide + NADP+ + H2O  (CCO-CYTOSOL)
   Genes: PENSP12T00000002856

1737. no name ENZRXN-18338 (D__IDITOL__2__DEHYDROGENASE__RXN)
   D-Iditol + NAD+ <=> keto-D-sorbose + NADH + H+  (CCO-CYTOSOL)
   Genes: PENSP12T00000003897

1738. no name _3.5.2.16-RXN (3.5.2.16__RXN)
   maleimide + H2O <=> maleamate + H+  (CCO-CYTOSOL)
   Genes: PENSP12T00000005018

1739. no name ENZRXN-24043 (RXN__16859)
   8-O-methylfusarubinaldehyde + NADPH + oxygen + H+ => 8-O-methyl-5-hydroxy-fusarubinaldehyde + NADP+ + H2O  (CCO-CYTOSOL)
   Genes: PENSP12T00000007044

1740. no name ENZRXN-24047 (RXN__16860)
   8-O-methyl-5-hydroxy-fusarubinaldehyde + NADPH + oxygen + H+ => 8-O-methyl-5,10-dihydroxy-fusarubinaldehdye + NADP+ + H2O  (CCO-CYTOSOL)
   Genes: PENSP12T00000007044

1741. no name ENZRXN-24048 (RXN__16861)
   8-O-methyl-5,10-dihydroxy-fusarubinaldehdye => 8-O-methylfusarubin alcohol  (CCO-CYTOSOL)
   Genes: PENSP12T00000007044

1742. no name ENZRXN0-8123 (RXN__11109)
   ATP + H2O + wound RNA <=> ADP + H+ + phosphate + an unwound RNA  (CCO-CYTOSOL)
   Genes: PENSP12T00000000212 or PENSP12T00000001186 or PENSP12T00000001739 or PENSP12T00000002499 or PENSP12T00000002693 or PENSP12T00000007426 or PENSP12T00000007581 or PENSP12T00000007817 or PENSP12T00000007941 or PENSP12T00000008293 or PENSP12T00000010001

1743. no name ENZRXN-22303 (RXN__15041)
   a D-aminoacyl-[tRNA] + H2O => a D-amino acid + H+ + an uncharged tRNA  (CCO-CYTOSOL)
   Genes: PENSP12T00000006622

1744. no name ENZRXN-15924 (D__AMINO__ACID__OXIDASE__RXN)
   a D-amino acid + oxygen + H2O => a 2-oxo carboxylate + ammonium + hydrogen peroxide  (CCO-CYTOSOL)
   Genes: PENSP12T00000000597

1745. no name ENZRXN-19659 (3.2.1.139__RXN)
   an alpha-D-glucuronoside + H2O => an alcohol + D-glucopyranuronate  (CCO-CYTOSOL)
   Genes: PENSP12T00000003022

1746. 1,4-alpha-glucan branching enzyme (r0209)
   an alpha-D-glucosyl-[glycogenin] => a + a glycogen  (CCO-CYTOSOL)
   Genes: PENSP12T00000010184

1747. alpha-amylase (r0217)
   a glycogen + H2O => alpha-D-glucopyranose  (CCO-CYTOSOL)
   Genes: PENSP12T00000003235

1748. no name RXN-13961 (RXN__13961)
   a 14alpha-methylsteroid + 3 NADPH + 3 oxygen + 2 H+ => a Delta14steroid + formate + 3 NADP+ + 4 H2O  (CCO-CYTOSOL)
   Genes: PENSP12T00000009014

1749. no name ENZRXN0-6265 (RXN0__5187_1)
   FMN + H2O => phosphate + riboflavin  (CCO-PERI-BAC)
   Genes: PENSP12T00000008019

1750. no name ENZRXN66-4653 (PNKIN__RXN)
   ATP + pyridoxine => ADP + H+ + pyridoxine 5'-phosphate  (CCO-CYTOSOL)
   Genes: PENSP12T00000002040

1751. no name ENZRXN3O-1322 (PNPOXI__RXN)
   oxygen + pyridoxine 5'-phosphate => hydrogen peroxide + pyridoxal 5'-phosphate  (CCO-CYTOSOL)
   Genes: PENSP12T00000010100

1752. no name ENZRXN-19298 (3.4.24.64__RXN)
   a mitochondrial preprotein including a mitochondrial targeting sequence + H2O => a peptide + a processed mitochondrial protein  (CCO-CYTOSOL)
   Genes: PENSP12T00000007030

1753. no name ENZRXN-20220 (RXN__8965)
   3-methylfumaryl-CoA + H2O => (3S)-citramalyl-CoA  (CCO-CYTOSOL)
   Genes: PENSP12T00000008792

1754. no name ENZRXN-21428 (RXN__10769)
   4-methylumbelliferyl glucoside + H2O => 4-methylumbelliferone + D-glucopyranose  (CCO-CYTOSOL)
   Genes: PENSP12T00000001557 or PENSP12T00000008958

1755. carnitine O-acetyltransferase (r1078)
   L-carnitine + lauroyl-CoA <=> lauroylcarnitine + CoA  (CCO-MIT-LUM)
   Genes: PENSP12T00000008189

1756. no name ENZRXN-24814 (RXN__17716)
   an anthocyanidin with a 3-hydroxy group + 2 NADPH + H+ => a (2S,3R)-flavan-3-ol + 2 NADP+  (CCO-CYTOSOL)
   Genes: PENSP12T00000007750

1757. no name ENZRXN0-7734 (RXN__14142_2)
   dGMP + H2O => 2'-deoxyguanosine + phosphate  (CCO-PERI-BAC)
   Genes: PENSP12T00000002025

1758. no name ENZRXN-11342 (3.5.2.14__RXN)
   ATP + N-methylhydantoin + 2 H2O => ADP + N-carbamoylsarcosine + 2 H+ + phosphate  (CCO-CYTOSOL)
   Genes: PENSP12T00000003191

1759. no name _3.1.13.4-RXN (3.1.13.4__RXN)
   H2O + a mRNA with poly(A) tail => AMP + an mRNA  (CCO-CYTOSOL)
   Genes: PENSP12T00000010776

1760. no name ENZRXN0-7706 (RXN__9558)
   NADH + H+ + a (2-trans-11-cis)-vaccen-2-enoyl-[acp] => a cis-vaccenoyl-[acp] + NAD+  (CCO-CYTOSOL)
   Genes: PENSP12T00000010818

1761. no name ENZRXN-24270 (RXN__17038)
   calonectrin + NADPH + oxygen + H+ => 3,15-diacetoxyscirpenol + NADP+ + H2O  (CCO-CYTOSOL)
   Genes: PENSP12T00000005023

1762. no name ENZRXN-21425 (RXN__14179)
   scopolin + H2O => D-glucopyranose + scopoletin  (CCO-CYTOSOL)
   Genes: PENSP12T00000001557 or PENSP12T00000008958

1763. no name ENZRXN3DJ-2263 (CERAMIDASE__RXN)
   a (4E)-sphing-4-enine ceramide + H2O => a fatty acid + sphingosine  (CCO-CYTOSOL)
   Genes: PENSP12T00000009390

1764. no name ENZRXN3O-1008 (SPHINGANINE__1__PHOSPHATE__ALDOLASE__RXN)
   sphinganine 1-phosphate => palmitaldehyde + O-phosphoethanolamine  (CCO-CYTOSOL)
   Genes: PENSP12T00000008706

1765. no name ENZRXN-14177 (CYSTAUR__RXN)
   L-cysteate + H+ <=> CO2 + taurine  (CCO-CYTOSOL)
   Genes: PENSP12T00000010682

1766. no name ENZRXN-21881 (RXN__14687)
   (S)-3-chloro-1-phenyl-1-propanol + NADP+ <=> 3-chloro-1-phenyl-1-propanone + NADPH + H+  (CCO-CYTOSOL)
   Genes: PENSP12T00000001071 or PENSP12T00000001304 or PENSP12T00000004338

1767. no name ENZRXN-16813 (RXN__10778)
   oxygen + serotonin + H2O => 5-hydroxyindole acetaldehyde + ammonium + hydrogen peroxide  (CCO-CYTOSOL)
   Genes: PENSP12T00000007093

1768. no name ENZRXN-23538 (RXN0__5224)
   CO2 + H2O => hydrogencarbonate + H+  (CCO-CYTOSOL)

1769. no name ENZRXN-6066 (RXN__4465)
   an omega-hydroxy fatty acid + oxygen => hydrogen peroxide + an omega-oxo fatty acid  (CCO-CYTOSOL)
   Genes: PENSP12T00000006999

1770. no name ENZRXN-18184 (RXN__11698)
   a farnesylated protein that ends with a CAAX sequence + H2O => a [protein] C-terminal S-farnesyl-L-cysteine + H+ + a peptide  (CCO-CYTOSOL)
   Genes: PENSP12T00000006003

1771. no name ENZRXN-13307 (2.1.1.100__RXN)
   a [protein] C-terminal S-farnesyl-L-cysteine + S-adenosyl-L-methionine => S-adenosyl-L-homocysteine + a [protein] C-terminal S-farnesyl-L-cysteine methyl ester  (CCO-CYTOSOL)
   Genes: PENSP12T00000009721

1772. no name ENZRXN-21616 (RXN__14390)
   an apo-iron-sulfur protein + a [chaperone-ATP]-[co-chaperone]-[scaffold protein-(2Fe-2S)] complex => an [2Fe-2S] cluster protein + a [chaperone-ADP]-[disordered-form scaffold protein] complex + an [Fe-S cluster biosynthesis co-chaperone] + phosphate  (CCO-CYTOSOL)
   Genes: PENSP12T00000010186

1773. no name ENZRXN-21617 (RXN__14391)
   ATP + a [chaperone-ADP]-[disordered-form scaffold protein] complex => ADP + a [disordered-form [Fe-S] cluster scaffold protein] + an [Fe-S cluster biosynthesis chaperone]-ATP  (CCO-CYTOSOL)
   Genes: PENSP12T00000008837

1774. no name ENZRXN-11216 (RXN0__1001_1)
   phytate + H2O => D-myo-inositol (1,2,4,5,6)-pentakisphosphate + phosphate  (CCO-CYTOSOL)
   Genes: PENSP12T00000010123

1775. no name ENZRXN66-18789 (RXN0__5114_1)
   3-phospho-L-serine + H2O => phosphate + L-serine  (CCO-PERI-BAC)
   Genes: PENSP12T00000006881

1776. no name RXN-14203 (RXN__14203)
   oxygen + pyridoxamine + H2O => ammonium + hydrogen peroxide + pyridoxal  (CCO-CYTOSOL)
   Genes: PENSP12T00000010100

1777. no name ENZRXN-17160 (RXN__10774)
   5',5'''-diadenosine pentaphosphate + H2O <=> AMP + adenosine tetraphosphate + H+  (CCO-CYTOSOL)
   Genes: PENSP12T00000007872

1778. threo-Ds-3-isopropylmalate dehydrogenase (3__ISOPROPYLMALDEHYDROG__RXN)
   (2R,3S)-3-isopropylmalate + NAD+ => (2S)-2-isopropyl-3-oxosuccinate + NADH + H+  (CCO-CYTOSOL)
   Genes: PENSP12T00000005740

1779. no name ENZRXN-18153 (RXN__11673)
   ATP + CoA + sulfoacetate => AMP + sulfoacetyl-CoA + diphosphate  (CCO-CYTOSOL)
   Genes: PENSP12T00000006465

1780. no name PHOSPHORYLASE-PHOSPHATASE-RXN (PHOSPHORYLASE__PHOSPHATASE__RXN)
   a phosphorylase a + 4 H2O => a phosphorylase b + phosphate  (CCO-CYTOSOL)
   Genes: PENSP12T00000003937

1781. no name ENZRXN66-19860 (3.1.26.4__RXN)
   a RNA-DNA hybrid + H2O => DNA + a nucleoside 5'-monophosphate  (CCO-CYTOSOL)
   Genes: PENSP12T00000004696

1782. no name ENZRXN-24084 (RXN__16937)
   dimethylallyl phosphate + FMNH2 => prenylated FMNH2 + phosphate  (CCO-CYTOSOL)
   Genes: PENSP12T00000002247

1783. no name ENZRXN-19817 (CITRYLY__RXN)
   a citryl-[holo citrate lyase acyl-carrier protein] => an acetyl-[holo citrate lyase acyl-carrier protein] + oxaloacetate + H+  (CCO-CYTOSOL)
   Genes: PENSP12T00000005795

1784. chitinase (r0319)
   2 chitin + H2O => chitobiose  (CCO-EXTRACELLULAR)
   Genes: PENSP12T00000001400 or PENSP12T00000010129

1785. chitobiose N-acetylglucosaminohydrolase (r0317)
   chitobiose + H2O => 2 N-acetyl-D-glucosamine  (CCO-EXTRACELLULAR)
   Genes: PENSP12T00000007035

1786. no name _3.6.3.9-RXN (3.6.3.9__RXN)
   ATP [CCO-CYTOSOL] + K+ [CCO-EXTRACELLULAR] + Na+ [CCO-CYTOSOL] + H2O [CCO-CYTOSOL] => ADP [CCO-CYTOSOL] + K+ [CCO-CYTOSOL] + Na+ [CCO-EXTRACELLULAR] + H+ [CCO-CYTOSOL] + phosphate [CCO-CYTOSOL]
   Genes: PENSP12T00000007086

1787. peroxisomal fatty-acyl coenzyme A oxidase (r0965)
   lauroyl-CoA + oxygen => trans-dodec-2-enoyl-CoA + hydrogen peroxide  (CCO-PERI-BAC)
   Genes: PENSP12T00000000912 or PENSP12T00000002255

1788. enoyl-CoA hydratase (r0966)
   trans-dodec-2-enoyl-CoA + H2O => (S)-3-hydroxydodecanoyl-CoA  (CCO-PERI-BAC)
   Genes: PENSP12T00000005546

1789. 3-hydroxyacyl-CoA dehydrogenase (r0967)
   (S)-3-hydroxydodecanoyl-CoA + NAD+ => 3-oxododecanoyl-CoA + NADH  (CCO-PERI-BAC)
   Genes: PENSP12T00000002887

1790. acetyl-CoA C-acyltransferase (r0968)
   CoA + 3-oxododecanoyl-CoA => acetyl-CoA + decanoyl-CoA  (CCO-PERI-BAC)
   Genes: PENSP12T00000006760 or PENSP12T00000008013

1791. peroxisomal fatty-acyl coenzyme A oxidase (r0969)
   decanoyl-CoA + oxygen => hydrogen peroxide + trans-dec-2-enoyl-CoA  (CCO-PERI-BAC)
   Genes: PENSP12T00000000912 or PENSP12T00000002255

1792. no name _3.2.1.50-RXN (3.2.1.50__RXN)
   an N-acetyl-alpha-D-glucosaminide + H2O => N-acetyl-alpha-D-glucosamine + a non glycosylated sugar acceptor  (CCO-CYTOSOL)
   Genes: PENSP12T00000001116

1793. no name ENZRXN-24552 (RXN__17416)
   7beta-dihydroxy-3-oxo-5beta-cholanoyl-CoA + NAD+ <=> 7beta-hydroxy-3-oxochol-4-en-24-oyl-CoA + NADH + H+  (CCO-CYTOSOL)
   Genes: PENSP12T00000000959 or PENSP12T00000003342

1794. 4-hydroxyphenoxyacetate:CoA ligase (r0807)
   4-hydroxyphenoxyacetate + ATP + CoA => 4-hydroxyphenoxyacetyl-CoA + AMP + diphosphate  (CCO-PERI-BAC)
   Genes: PENSP12T00000001616

1795. no name DIMETHYLGLYCINE-OXIDASE-RXN (DIMETHYLGLYCINE__OXIDASE__RXN)
   dimethylglycine + oxygen + H2O => formaldehyde + hydrogen peroxide + sarcosine  (CCO-CYTOSOL)
   Genes: PENSP12T00000000199

1796. no name ENZRXN-11447 (SARCOX__RXN)
   oxygen + sarcosine + H2O => formaldehyde + glycine + hydrogen peroxide  (CCO-CYTOSOL)
   Genes: PENSP12T00000000554 or PENSP12T00000004624

1797. no name MANNKIN-ENZRXN (MANNKIN__RXN)
   ATP + D-mannopyranose => ADP + D-mannopyranose 6-phosphate + H+  (CCO-CYTOSOL)
   Genes: PENSP12T00000008469

1798. no name ENZRXNQT-4910 (PHOSMANMUT__RXN)
   alpha-D-mannose 1-phosphate <=> D-mannopyranose 6-phosphate  (CCO-CYTOSOL)

1799. no name ENZRXN-23710 (RXN__16484)
   4-deoxy-beta-L-erythro-hex-4-enopyranuronosyl-(1,4)-D-N-sulfoglucosamine 6-O-sulfate + H2O => 4-deoxy-L-threo-hex-4-enopyranuronate + N,6-O-disulfo-D-glucosamine  (CCO-CYTOSOL)
   Genes: PENSP12T00000010254

1800. no name ENZRXN-23711 (RXN__16511)
   4-deoxy-beta-D-gluc-4-enuronosyl-(1,4)-N-acetyl--D-galactosamine 6-sulfate + H2O <=> N-acetyl-D-galactosamine 6-O-sulfate + 4-deoxy-L-threo-hex-4-enopyranuronate  (CCO-CYTOSOL)
   Genes: PENSP12T00000010254

1801. no name ENZRXN-23712 (RXN__16510)
   4-deoxy-beta-D-gluc-4-enuronosyl-(1,4)-N-acetyl-D-galactosamine + H2O <=> 4-deoxy-L-threo-hex-4-enopyranuronate + N-acetyl-D-galactosamine  (CCO-CYTOSOL)
   Genes: PENSP12T00000010254

1802. E3 component of alpha-ketoacid dehydrogenase complexes (1.8.1.4__RXN)
   a [lipoyl-carrier protein] N6-dihydrolipoyl-L-lysine + NAD+ => a [lipoyl-carrier protein]-N6-lipoyl-L-lysine + NADH + H+  (CCO-CYTOSOL)
   Genes: PENSP12T00000001887

1803. no name ENZRXN-20490 (RXN__13476)
   chanoclavine-I aldehyde + NADPH + H+ => dihydrochanoclavine-I aldehyde + NADP+  (CCO-CYTOSOL)
   Genes: PENSP12T00000001622 or PENSP12T00000002647 or PENSP12T00000005792 or PENSP12T00000008339

1804. no name KDUD-RXN (KDUD__RXN)
   2-deoxygluconate + NAD+ <=> 3-dehydro-2-deoxy-D-gluconate + NADH + H+  (CCO-CYTOSOL)
   Genes: PENSP12T00000004165

1805. no name ENZRXN-18978 (RXN__12281)
   acrolein + NADPH + H+ => 1-propanal + NADP+  (CCO-CYTOSOL)
   Genes: PENSP12T00000001581 or PENSP12T00000004134 or PENSP12T00000007531 or PENSP12T00000009208 or PENSP12T00000009408

1806. aldehyde dehydrogenase (NAD+) (r0612)
   1-propanal + NAD+ + H2O <=> NADH + propanoate  (CCO-CYTOSOL)
   Genes: PENSP12T00000006219 or PENSP12T00000006533 or PENSP12T00000009856

1807. no name RXN-14194 (RXN__14194)
   trans-hexadec-2-enoyl-CoA + NADPH + H+ => NADP+ + palmitoyl-CoA  (CCO-CYTOSOL)
   Genes: PENSP12T00000001488

1808. no name ENZRXN66-4131 (RXN66__14)
   4,4-dimethyl-5-alpha-cholesta-8,14-dien-3-beta-ol + NADPH + H+ => 4,4-dimethyl-5alpha-cholesta-8-en-3-beta-ol + NADP+  (CCO-CYTOSOL)
   Genes: PENSP12T00000008768

1809. no name ENZRXN-18741 (THIOL__OXIDASE__RXN)
   oxygen + 2 R'C(R)SH => R'C(R)S-S(R)CR' + hydrogen peroxide  (CCO-CYTOSOL)
   Genes: PENSP12T00000007202

1810. no name ENZRXNQT-10753 (RXN__7836)
   a trans-3-enoyl-CoA => a trans-2-enoyl-CoA  (CCO-CYTOSOL)
   Genes: PENSP12T00000003556

1811. no name ENZRXN3O-10807 (TRANSENOYLCOARED__RXN)
   NADPH + H+ + a trans-2-enoyl-CoA => NADP+ + a 2,3,4-saturated fatty acyl CoA  (CCO-CYTOSOL)
   Genes: PENSP12T00000008193

1812. no name ENZRXN66-2025 (3.2.1.52__RXN)
   an N-acetyl-beta-D-hexosaminide + H2O => an alcohol + an N-acetyl-beta-D-hexosamine  (CCO-CYTOSOL)
   Genes: PENSP12T00000007035

1813. no name BLASTICIDIN-S-DEAMINASE-RXN (BLASTICIDIN__S__DEAMINASE__RXN)
   blasticidin S + H+ + H2O <=> ammonium + deaminohydroxyblasticidin S  (CCO-CYTOSOL)
   Genes: PENSP12T00000004962

1814. N,N'-diacetylchitobiose beta-N-acetylglucosaminidase (RXN__12625)
   N,N'-diacetylchitobiose + H2O => 2 N-acetyl-D-glucosamine  (CCO-CYTOSOL)
   Genes: PENSP12T00000001683

1815. no name CARBOXY-CISCIS-MUCONATE-CYCLASE-RXN (CARBOXY__CISCIS__MUCONATE__CYCLASE__RXN)
   3-carboxy-2,5-dihydro-5-oxofuran-2-acetate <=> 3-carboxy-cis,cis-muconate + H+  (CCO-CYTOSOL)
   Genes: PENSP12T00000001695

1816. no name ENZRXN-14179 (2__NITROPHENOL__2__MONOOXYGENASE__RXN)
   2-nitrophenol + 2 NADPH + oxygen + 2 H+ => catechol + 2 NADP+ + nitrite + H2O  (CCO-CYTOSOL)
   Genes: PENSP12T00000003963 or PENSP12T00000006126 or PENSP12T00000008065

1817. no name AMIDASE-RXN (AMIDASE__RXN)
   a monocarboxylic acid amide + H2O <=> ammonium + a monocarboxylate  (CCO-CYTOSOL)
   Genes: PENSP12T00000000581 or PENSP12T00000001014 or PENSP12T00000001395 or PENSP12T00000001633 or PENSP12T00000002250 or PENSP12T00000004103 or PENSP12T00000005811

1818. no name ENZRXN0-7454 (RXN0__6676)
   curcumin + NADPH + H+ => dihydrocurcumin + NADP+  (CCO-CYTOSOL)
   Genes: PENSP12T00000006911

1819. no name ENZRXN0-7455 (RXN0__6677)
   dihydrocurcumin + NADPH + H+ => tetrahydrocurcumin + NADP+  (CCO-CYTOSOL)
   Genes: PENSP12T00000006911

1820. no name R-6-HYDROXYNICOTINE-OXIDASE-RXN (R__6__HYDROXYNICOTINE__OXIDASE__RXN)
   oxygen + (R)-6-hydroxynicotine + H2O => 6-hydroxypseudooxynicotine + hydrogen peroxide  (CCO-CYTOSOL)
   Genes: PENSP12T00000002578 or PENSP12T00000009845

1821. no name ENZRXN-18466 (1.6.5.7__RXN)
   2-hydroxy-1,4-benzoquinone + NADH + 2 H+ => hydroxyquinol + NAD+  (CCO-CYTOSOL)
   Genes: PENSP12T00000010775

1822. no name ENZRXN0-6373 (RXN0__5226)
   N-acetyl-beta-D-glucosamine(anhydrous)-N-acetylmuramate + H2O => 1,6-anhydro-N-acetyl-beta-muramate + N-acetyl-beta-D-glucosamine  (CCO-CYTOSOL)
   Genes: PENSP12T00000002535

1823. no name ENZRXN0-5901 (RXN0__4621)
   ATP + 1,6-anhydro-N-acetyl-beta-muramate + H2O => ADP + N-acetyl-beta-muramate 6-phosphate + H+  (CCO-CYTOSOL)
   Genes: PENSP12T00000005858

1824. no name ENZRXN0-5921 (RXN0__4641)
   N-acetyl-beta-muramate 6-phosphate + H2O => (R)-lactate + N-acetyl-D-glucosamine 6-phosphate  (CCO-CYTOSOL)
   Genes: PENSP12T00000010819

1825. no name ENZRXN0-7726 (RXN__14025_2)
   UMP + H2O => phosphate + uridine  (CCO-PERI-BAC)
   Genes: PENSP12T00000002025

1826. (S)-lactate:ferricytochrome-c 2-oxidoreductase (r0065)
   2 an oxidized c-type cytochrome + (S)-lactate => 2 a reduced c-type cytochrome + pyruvate  (CCO-MIT-LUM)
   Genes: PENSP12T00000003992

1827. D-arabinose:NADP+ 1-oxidoreductase (r0170)
   no name D-arabinofuranose + NADP+ => D-arabinono-1,4-lactone + NADPH  (CCO-CYTOSOL)
   Genes: PENSP12T00000009393

1828. no name ENZRXN3O-1478 (1.1.3.37__RXN)
   D-arabinono-1,4-lactone + oxygen => dehydro-D-arabinono-1,4-lactone + hydrogen peroxide  (CCO-CYTOSOL)
   Genes: PENSP12T00000008890

1829. no name HIPPURATE-HYDROLASE-RXN (HIPPURATE__HYDROLASE__RXN)
   hippurate + H2O => benzoate + glycine  (CCO-CYTOSOL)
   Genes: PENSP12T00000002104 or PENSP12T00000007768

1830. no name ENZRXN-17504 (BENZOATE__4__MONOOXYGENASE__RXN)
   benzoate + NADPH + oxygen + H+ => 4-hydroxybenzoate_CCO-CYTOSOL + NADP+ + H2O  (CCO-CYTOSOL)
   Genes: PENSP12T00000001794

1831. no name ENZRXN-18542 (RXN__12026)
   2-benzyl-thiohydroximate-O-sulfate => benzylthiocyanate + sulfate  (CCO-CYTOSOL)
   Genes: PENSP12T00000000806

1832. L-asparagine:tRNA(Asn) ligase (AMP-forming) (r0766)
   L-asparagine + ATP + transfer RNA => AMP + an L-asparaginyl-[tRNAasn] + diphosphate  (CCO-MIT-LUM)
   Genes: PENSP12T00000000945 or PENSP12T00000005758

1833. no name ENZRXN-12626 (RXN__7897)
   8'-apo-beta-carotenal + oxygen => beta-ionone + 4,9,13-trimethyltetradeca-2,4,6,8,10,12-hexaene-1,14-dial  (CCO-CYTOSOL)
   Genes: PENSP12T00000009478

1834. sucrose alpha-glucohydrolase (r0192)
   sucrose + H2O => alpha-D-glucopyranose + keto-D-fructose  (CCO-EXTRACELLULAR)
   Genes: PENSP12T00000005759

1835. no name ENZRXN-18994 (RXN__12296)
   trans-4-hexen-3-one + NADPH + H+ => hexan-3-one + NADP+  (CCO-CYTOSOL)
   Genes: PENSP12T00000001581 or PENSP12T00000004134 or PENSP12T00000007531 or PENSP12T00000009208 or PENSP12T00000009408

1836. no name RXN0-1061 (RXN0__1061)
   ATP + an unfolded protein + H2O <=> ADP + a protein + H+ + phosphate  (CCO-CYTOSOL)
   Genes: PENSP12T00000009298

1837. no name _3.4.23.1-RXN (3.4.23.1__RXN)
   a protein + H2O => a peptide  (CCO-CYTOSOL)
   Genes: PENSP12T00000010842

1838. no name _3.4.21.63-RXN (3.4.21.63__RXN)
   a protein + H2O => a peptide  (CCO-CYTOSOL)
   Genes: PENSP12T00000000055

1839. no name _3.4.23.19-RXN (3.4.23.19__RXN)
   a protein + H2O => a peptide  (CCO-CYTOSOL)
   Genes: PENSP12T00000001201 or PENSP12T00000007371

1840. no name _3.4.23.18-RXN (3.4.23.18__RXN)
   a protein + H2O => a peptide  (CCO-CYTOSOL)
   Genes: PENSP12T00000004572

1841. no name _3.4.11.21-RXN (3.4.11.21__RXN)
   a protein + H2O => a peptide  (CCO-CYTOSOL)
   Genes: PENSP12T00000007621

1842. no name _3.4.24.15-RXN (3.4.24.15__RXN)
   a protein + H2O => a peptide  (CCO-CYTOSOL)
   Genes: PENSP12T00000002404

1843. no name _3.4.24.39-RXN (3.4.24.39__RXN)
   a protein + H2O => a peptide  (CCO-CYTOSOL)
   Genes: PENSP12T00000006361

1844. no name _3.4.24.49-RXN (3.4.24.49__RXN)
   a protein + H2O => a peptide  (CCO-CYTOSOL)
   Genes: PENSP12T00000008423

1845. no name _3.4.23.25-RXN (3.4.23.25__RXN)
   a protein + H2O => a peptide  (CCO-CYTOSOL)
   Genes: PENSP12T00000004185

1846. no name _3.4.25.1-RXN (3.4.25.1__RXN)
   a protein + H2O => a peptide  (CCO-CYTOSOL)
   Genes: PENSP12T00000001453 or PENSP12T00000001680 or PENSP12T00000004378 or PENSP12T00000004526 or PENSP12T00000009068 or PENSP12T00000010438

1847. no name _3.4.23.27-RXN (3.4.23.27__RXN)
   a protein + H2O => a peptide  (CCO-CYTOSOL)
   Genes: PENSP12T00000008983

1848. no name ENZRXN0-4263 (3.4.21.53__RXN)
   a protein + H2O => a peptide  (CCO-CYTOSOL)
   Genes: PENSP12T00000002525 or PENSP12T00000005105

1849. no name _3.4.24.29-RXN (3.4.24.29__RXN)
   a protein + H2O => a peptide  (CCO-CYTOSOL)
   Genes: PENSP12T00000002283

1850. no name _3.4.24.37-RXN (3.4.24.37__RXN)
   a protein + H2O => a peptide  (CCO-CYTOSOL)
   Genes: PENSP12T00000002404

1851. no name _3.4.23.22-RXN (3.4.23.22__RXN)
   a protein + H2O => a peptide  (CCO-CYTOSOL)
   Genes: PENSP12T00000002585

1852. no name ENZRXN0-4564 (3.4.21.92__RXN)
   a protein + H2O => a peptide  (CCO-CYTOSOL)
   Genes: PENSP12T00000010262 or (PENSP12T00000010262 and PENSP12T00000000514)

1853. no name _3.4.24.73-RXN (3.4.24.73__RXN)
   a protein + H2O => a peptide  (CCO-CYTOSOL)
   Genes: PENSP12T00000008423

1854. no name _3.4.11.22-RXN (3.4.11.22__RXN)
   a protein + H2O => a standard alpha amino acid + a peptide  (CCO-CYTOSOL)
   Genes: PENSP12T00000007621

1855. no name _3.4.23.3-RXN (3.4.23.3__RXN)
   a protein + H2O => a peptide  (CCO-CYTOSOL)
   Genes: PENSP12T00000010842

1856. no name _3.4.21.61-RXN (3.4.21.61__RXN)
   a protein + H2O => a peptide  (CCO-CYTOSOL)
   Genes: PENSP12T00000003076

1857. no name ENZRXN-18330 (RXN__11814)
   hydrogen peroxide + an organic molecule => an alcohol + H2O  (CCO-CYTOSOL)
   Genes: PENSP12T00000006681

1858. no name ENZRXN-20391 (RXN__13374)
   all-trans-beta-carotene + oxygen => 2 all-trans-retinal  (CCO-CYTOSOL)
   Genes: PENSP12T00000001504

1859. no name ENZRXN-20292 (RXN__13304)
   (3R)-3-hydroxy-lignoceroyl-CoA => trans-lignocer-2-enoyl-CoA + H2O  (CCO-CYTOSOL)
   Genes: PENSP12T00000004906

1860. no name ENZRXN-23713 (RXN__16509)
   4-deoxy-beta-L-erythro-hex-4-enopyranuronosyl-(1,4)-D-N-sulfoglucosamine + H2O => 4-deoxy-L-threo-hex-4-enopyranuronate + N-sulfo-D-glucosamine  (CCO-CYTOSOL)
   Genes: PENSP12T00000010254

1861. beta-galactosidase (BETAGALACTOSID__RXN)
   lactose + H2O => beta-D-galactose + D-glucopyranose  (CCO-CYTOSOL)
   Genes: PENSP12T00000004675

1862. no name ENZRXN3O-11176 (LYSOPHOSPHOLIPASE__RXN)
   a 1-acyl-sn-glycero-3-phosphocholine + H2O => a carboxylate + sn-glycero-3-phosphocholine + H+  (CCO-PERI-BAC)
   Genes: PENSP12T00000009182

1863. no name ENZRXN-20892 (ALCOHOL__OXIDASE__RXN)
   oxygen + a primary alcohol => an aldehyde + hydrogen peroxide  (CCO-CYTOSOL)
   Genes: PENSP12T00000000686

1864. no name ENZRXN-2003 (RXN0__2584)
   a uracil in DNA + H2O => an apyrimidinic site in DNA + uracil  (CCO-CYTOSOL)
   Genes: PENSP12T00000000719

1865. proline dehydrogenase (r0470)
   NAD+ + L-proline => (S)-1-pyrroline-5-carboxylate + NADH  (CCO-MIT-LUM)
   Genes: PENSP12T00000007689

1866. no name ENZRXN0-3781 (RXN__11841)
   a uridine13 in tRNA => a pseudouridine13 in tRNA  (CCO-CYTOSOL)
   Genes: PENSP12T00000006665

1867. no name APIOSE-1-REDUCTASE-RXN (APIOSE__1__REDUCTASE__RXN)
   D-Apiitol + NAD+ <=> D-apiose + NADH + H+  (CCO-CYTOSOL)
   Genes: PENSP12T00000002476

1868. no name LACTALDEHYDE-OXI-RXN (LACTALDEHYDE__OXI__RXN)
   (R)-lactaldehyde + NAD+ + H2O => (R)-lactate + NADH + 2 H+  (CCO-CYTOSOL)
   Genes: PENSP12T00000000954 or PENSP12T00000001817 or PENSP12T00000001966 or PENSP12T00000003003 or PENSP12T00000003917 or PENSP12T00000005503 or PENSP12T00000006219 or PENSP12T00000006533 or PENSP12T00000006672 or PENSP12T00000008036 or PENSP12T00000009856

1869. no name ENZRXN-23813 (RXN__16587)
   15,15-dimethyl-2-epi-fumiquinazoline A + NADPH + oxygen + H+ => ammonia + (2R)-3-[(9S, 9aR)-9-hydroxy-2,2-dimethyl-3-oxo-1H, 2H, 3H, 9H, 9aH-imidazolidino[1,2-a] indol-9-yl]-2-(2-acetyl-4-oxo-3,4-dihydroquinazolin-3-yl) propanoate + NADP+  (CCO-CYTOSOL)
   Genes: PENSP12T00000001387

1870. no name GSAAMINOTRANS-ENZRXN (GSAAMINOTRANS__RXN)
   (S)-4-amino-5-oxopentanoate => 5-aminolevulinate  (CCO-CYTOSOL)
   Genes: PENSP12T00000000913

1871. no name ENZRXN-17149 (RXN__10967)
   5',5'''-diadenosine hexaphosphate + H2O <=> AMP + adenosine pentaphosphate + H+  (CCO-CYTOSOL)
   Genes: PENSP12T00000007872

1872. cellobiose dehydrogenase (r0205)
   cellobiono-1,5-lactone <=> beta-D-cellobiose + oxygen  (CCO-CYTOSOL)
   Genes: PENSP12T00000000553

1873. beta-glucosidase (r0203)
   beta-D-cellobiose + H2O => 2 beta-D-glucopyranose  (CCO-CYTOSOL)
   Genes: PENSP12T00000006500 or PENSP12T00000008419

1874. no name ENZRXN-19043 (RXN__10773)
   beta-D-cellobiose + H2O => 2 D-glucopyranose  (CCO-CYTOSOL)
   Genes: PENSP12T00000004159

1875. no name ENZRXN-19571 (ACETYLCHOLINESTERASE__RXN)
   acetylcholine + H2O => acetate + choline + H+  (CCO-CYTOSOL)
   Genes: PENSP12T00000004002

1876. no name RXN-12826 (RXN__12826)
   H2O + a 5'-(N7-methyl 5'-triphosphoguanosine)-(purine-ribonucleotide)-[mRNA] <=> N7-methylguanosine 5'-phosphate + a 5'-diphospho-purine-[mRNA] + 2 H+  (CCO-CYTOSOL)
   Genes: PENSP12T00000002228

1877. no name ENZRXN0-7653 (RXN__14143_2)
   dUMP + H2O => 2'-deoxyuridine + phosphate  (CCO-PERI-BAC)
   Genes: PENSP12T00000002025

1878. no name ENZRXN-22880 (TRANS__L__3__HYDROXYPROLINE__DEHYDRATASE__RXN)
   trans-3-hydroxy-L-proline => 1-pyrroline-2-carboxylate + H+ + H2O  (CCO-CYTOSOL)
   Genes: PENSP12T00000003194 or PENSP12T00000005049

1879. no name ENZRXN-21826 (RXN__7931)
   3-cis-dodecenoyl-CoA <=> trans-dodec-2-enoyl-CoA  (CCO-CYTOSOL)
   Genes: PENSP12T00000003556

1880. L-threonine:tRNA(Thr) ligase (AMP-forming) (r0778)
   ATP + L-threonine + transfer RNA => AMP + an L-threonyl-[tRNAthr] + diphosphate  (CCO-MIT-LUM)
   Genes: PENSP12T00000003846

1881. no name ENZRXN-18925 (RXN__12265)
   fumonisin B1 + 2 H2O => aminopentol + 2 propane-1,2,3-tricarboxylate + 2 H+  (CCO-CYTOSOL)
   Genes: PENSP12T00000006829

1882. no name ENZRXN-3114 (3__HYDROXYBENZOATE__6__MONOOXYGENASE__RXN)
   3-hydroxybenzoate + NADH + oxygen + H+ => gentisate + NAD+ + H2O  (CCO-CYTOSOL)
   Genes: PENSP12T00000000767 or PENSP12T00000003366

1883. no name ENZRXN-18244 (GENTISATE__12__DIOXYGENASE__RXN)
   gentisate + oxygen => 3-maleylpyruvate + H+  (CCO-CYTOSOL)
   Genes: PENSP12T00000002183 or PENSP12T00000009278

1884. no name ENZRXN-16402 (RXN__10447)
   3-maleylpyruvate + H2O => maleate + H+ + pyruvate  (CCO-CYTOSOL)
   Genes: PENSP12T00000000582 or PENSP12T00000008366 or PENSP12T00000009688 or PENSP12T00000010755

1885. [1,4-(N-Acetyl-beta-D-glucosaminyl)]n glycanohydrolase (r0321)
   chitin + H2O => N-acetyl-D-glucosamine  (CCO-EXTRACELLULAR)
   Genes: PENSP12T00000001400 or PENSP12T00000010129

1886. no name GLYCPDIESTER-PERI-ENZRXN (GLYCPDIESTER__RXN)
   a glycerophosphodiester + H2O => an alcohol + sn-glycerol 3-phosphate + H+  (CCO-CYTOSOL)
   Genes: PENSP12T00000005585

1887. no name ENZRXN-22916 (RXN__15638)
   4-sulfophenyl acetate + H2O => acetate + 4-sulfophenol + H+  (CCO-CYTOSOL)
   Genes: PENSP12T00000007355

1888. no name ENZRXN0-7677 (RXN__14283)
   maltoheptaose + H2O => D-glucopyranose + maltohexaose  (CCO-CYTOSOL)
   Genes: PENSP12T00000000706 or PENSP12T00000002365 or PENSP12T00000007912

1889. no name ENZRXN0-7676 (RXN__14282)
   maltohexaose + H2O => D-glucopyranose + maltopentaose  (CCO-CYTOSOL)
   Genes: PENSP12T00000000706 or PENSP12T00000002365 or PENSP12T00000007912

1890. no name ENZRXN0-7675 (RXN__14281)
   maltopentaose + H2O => D-glucopyranose + maltotetraose  (CCO-CYTOSOL)
   Genes: PENSP12T00000000706 or PENSP12T00000002365 or PENSP12T00000007912

1891. no name ENZRXN-20118 (3.1.1.74__RXN)
   a cutin + H2O => a cutin monomer  (CCO-CYTOSOL)
   Genes: PENSP12T00000008312 or PENSP12T00000008908

1892. acetoin:NADP+ oxidoreductase (ACETOINDEHYDROG__A__RXN)
   diacetyl + NADPH + H+ => acetoin + NADP+  (CCO-CYTOSOL)
   Genes: PENSP12T00000000169

1893. no name ENZRXN-15350 (RXN__9718)
   acetoin + CoA + NAD+ => acetaldehyde + acetyl-CoA + NADH + H+  (CCO-CYTOSOL)
   Genes: PENSP12T00000004452 or PENSP12T00000009253

1894. no name ENZRXN3O-1623 (RXN__13733)
   a dihydroceramide + H2O => D-erythro-sphinganine + a carboxylate  (CCO-CYTOSOL)
   Genes: PENSP12T00000004226

1895. enoyl-CoA hydratase (RXN__14791)
   2-trans, 4-trans-undecadienoyl-CoA + H2O => (3R)-hydroxy, 4-trans-undecenoyl-CoA  (CCO-CYTOSOL)
   Genes: PENSP12T00000004577

1896. 3-hydroxyacyl-CoA dehydrogenase (r0997)
   (3R)-hydroxy-undecanoyl-CoA + NAD+ => 3-oxoundecanoyl-CoA + NADH  (CCO-PERI-BAC)
   Genes: PENSP12T00000002887

1897. acetyl-CoA C-acyltransferase (r0998)
   3-oxoundecanoyl-CoA + CoA => acetyl-CoA + nonanoyl-CoA  (CCO-PERI-BAC)
   Genes: PENSP12T00000006760 or PENSP12T00000008013

1898. peroxisomal fatty-acyl coenzyme A oxidase (r0999)
   nonanoyl-CoA + oxygen => 2-trans-nonenoyl-CoA + hydrogen peroxide  (CCO-PERI-BAC)
   Genes: PENSP12T00000000912 or PENSP12T00000002255

1899. enoyl-CoA hydratase (r1000)
   2-trans-nonenoyl-CoA + H2O => (3R)-hydroxy-nonanoyl-CoA  (CCO-PERI-BAC)
   Genes: PENSP12T00000005546

1900. 3-hydroxyacyl-CoA dehydrogenase (r1001)
   (3R)-hydroxy-nonanoyl-CoA + NAD+ => 3-oxononanoyl-CoA + NADH  (CCO-PERI-BAC)
   Genes: PENSP12T00000002887

1901. acetyl-CoA C-acyltransferase (r1002)
   3-oxononanoyl-CoA + CoA => acetyl-CoA + heptanoyl-CoA  (CCO-PERI-BAC)
   Genes: PENSP12T00000006760 or PENSP12T00000008013

1902. no name _2.7.12.2-RXN (2.7.12.2__RXN)
   ATP + a [mitogen-activated protein kinase]-L-threonine <=> ADP + a [mitogen-activated protein kinase] L-threonine phosphate + H+  (CCO-CYTOSOL)
   Genes: PENSP12T00000003039 or PENSP12T00000003879 or PENSP12T00000006904

1903. no name ENZRXN3O-11532 (RXN__11832)
   ATP + CMP => ADP + CDP  (CCO-CYTOSOL)
   Genes: PENSP12T00000006949

1904. carnitine O-acetyltransferase (r1057)
   L-carnitine + heptadecanoyl-CoA <=> heptadecanoylcarnitine + CoA  (CCO-MIT-LUM)
   Genes: PENSP12T00000008189

1905. no name ENZRXN-2061 (SOLDEHYD__RXN)
   4-sulfobenzyl alcohol + NAD+ => 4-sulfobenzaldehyde + NADH + H+  (CCO-CYTOSOL)
   Genes: PENSP12T00000009902

1906. no name ENZRXN-2081 (SYDDEHYD__RXN)
   4-sulfobenzaldehyde + NAD+ + H2O => 4-sulfobenzoate + NADH + 2 H+  (CCO-CYTOSOL)
   Genes: PENSP12T00000009902

1907. myo-Inositol-hexakisphosphate 3-phosphohydrolase (r0534)
   phytate => myo-inositol + 6 phosphate  (CCO-CYTOSOL)
   Genes: PENSP12T00000010123

1908. no name ENZRXN-14051 (L__ARABINONATE__DEHYDRATASE__RXN)
   L-arabinonate => 2-dehydro-3-deoxy-L-arabinonate + H2O  (CCO-CYTOSOL)
   Genes: PENSP12T00000008736 or PENSP12T00000008945

1909. ATP:NAD+ 2apos-phosphotransferase (r0458)
   ATP + NAD+ => ADP + NADP+  (CCO-CYTOSOL)
   Genes: PENSP12T00000004761

1910. no name ENZRXN0-2882 (RXN0__2145)
   NADH + H+ + a (3E,5Z)-dodeca-3,5-dienoyl-[acp] => a (5Z)-dodec-5-enoyl-[acp] + NAD+  (CCO-CYTOSOL)
   Genes: PENSP12T00000010818

1911. nucleoside-diphosphate phosphohydrolase (RXN__12197)
   UDP + H2O => H+ + phosphate + UMP  (CCO-CYTOSOL)
   Genes: PENSP12T00000007648

1912. no name ENZRXN-20097 (LACCASE__RXN)
   4 a benzenediol + oxygen => 4 a benzosemiquinone + 2 H2O  (CCO-CYTOSOL)
   Genes: PENSP12T00000000724 or PENSP12T00000002200 or PENSP12T00000008458

1913. no name CYCLOPENTANONE-MONOOXYGENASE-RXN (CYCLOPENTANONE__MONOOXYGENASE__RXN)
   cyclopentanone + NADPH + oxygen + H+ => 5-valerolactone + NADP+ + H2O  (CCO-CYTOSOL)
   Genes: PENSP12T00000002523 or PENSP12T00000010502

1914. no name ENZRXN-12625 (RXN__7886)
   violaxanthin + 2 oxygen => 4,9-dimethyldodeca-2,4,6,8,10-pentaene-1,12-dial + 2 5,6-epoxy-3-hydroxy-9-apo-beta-caroten-9-one  (CCO-CYTOSOL)
   Genes: PENSP12T00000009478

1915. no name ENZRXN-12088 (23__DIMETHYLMALATE__LYASE__RXN)
   (2R,3S)-2,3-dimethylmalate => propanoate + pyruvate  (CCO-CYTOSOL)
   Genes: PENSP12T00000006903

1916. no name ENZRXN0-2001 (CARBOXYLESTERASE__RXN)
   a carboxylic ester + H2O => an alcohol + a carboxylate + H+  (CCO-CYTOSOL)
   Genes: PENSP12T00000004002 or PENSP12T00000004308 or PENSP12T00000005156 or PENSP12T00000005928 or PENSP12T00000008672 or PENSP12T00000008787

1917. no name ENZRXN-21364 (RXN__14129)
   5-fluorocytosine + H+ + H2O <=> ammonium + 5-fluorouracil  (CCO-CYTOSOL)
   Genes: PENSP12T00000002979

1918. nicotinamide-beta-riboside hydrolase (RXN__8441)
   1-(beta-D ribofuranosyl)nicotinamide + H2O => D-ribofuranose + nicotinamide + H+  (CCO-CYTOSOL)
   Genes: PENSP12T00000006837

1919. no name _3.4.23.35-RXN (3.4.23.35__RXN)
   an alpha factor + H2O => a peptide  (CCO-CYTOSOL)
   Genes: PENSP12T00000000887

1920. lactose galactohydrolase (r0239)
   alpha-lactose + H2O => alpha-D-glucopyranose + beta-D-galactose  (CCO-EXTRACELLULAR)
   Genes: PENSP12T00000001766 or PENSP12T00000006521

1921. no name ENZRXN-14244 (2.7.7.13__RXN)
   GTP + alpha-D-mannose 1-phosphate + H+ => GDP-alpha-D-mannose + diphosphate  (CCO-CYTOSOL)
   Genes: PENSP12T00000001661

1922. 5,6,7,8-tetrahydrofolate:NADP+ oxidoreductase (r0144)
   dihydrofolate mitochondrion + NADP+ <=> folates + NADPH  (CCO-MIT-LUM)
   Genes: PENSP12T00000010119

1923. no name ENZRXN-25241 (RXN__13158)
   (2R,3S)-3-isopropylmalate + NAD+ => 4-methyl-2-oxopentanoate + CO2 + NADH  (CCO-CYTOSOL)
   Genes: PENSP12T00000005095

1924. no name ENZRXN66-1849 (LEUKOTRIENE__A4__HYDROLASE__RXN)
   leukotriene A4 + H2O => leukotriene B4  (CCO-CYTOSOL)
   Genes: PENSP12T00000000442

1925. no name ENZRXN-18097 (RXN__9598)
   a monoamine + oxygen + H+ + H2O => an aldehyde + hydrogen peroxide + a primary amine  (CCO-CYTOSOL)
   Genes: PENSP12T00000008175

1926. no name _3.4.14.9-RXN (3.4.14.9__RXN)
   a polypeptide + H2O => a peptide + a tripeptide  (CCO-CYTOSOL)
   Genes: PENSP12T00000002545

1927. no name ENZRXN-23988 (RXN__16813)
   caffealdehyde + oxygen => (2E,4Z,6E)-5-formyl-2-hydroxy-8-oxoocta-2,4,6-trienoate + H+  (CCO-CYTOSOL)
   Genes: PENSP12T00000009020